FAD biosynthesis in Acetobacterium woodii DSM 1030

Class: Cofactor biosynthesis. Proteins placed by automatic annotation (unreviewed entries).

Sub-pathway: FAD from FMN
Step 1 of 1: FAD synthase (EC 2.7.7.2); riboflavin kinase (EC 2.7.1.26). Genes: ribC (Awo_c19490, H6LJX4)
  FMN + ATP + H(+) = FAD + diphosphate [RHEA:17237]
  riboflavin + ATP = FMN + ADP + H(+) [RHEA:14357]
